D-tagatose 6-phosphate degradation in Bombilactobacillus mellifer

Class: Carbohydrate metabolism. Proteins placed by automatic annotation (unreviewed entries).

Sub-pathway: D-glyceraldehyde 3-phosphate and glycerone phosphate from D-tagatose 6-phosphate
Step 1 of 2: tagatose-6-phosphate kinase (EC 2.7.1.144). Genes: JG30_15940 (A0A0F4LNR4), pfkB (JG30_09070, A0A0F4LTB3)
  D-tagatofuranose 6-phosphate + ATP = D-tagatofuranose 1,6-bisphosphate + ADP + H(+) [RHEA:12420]
Step 2 of 2: tagatose-bisphosphate aldolase (EC 4.1.2.40). Genes: lacD (JG30_15930, A0A0F4LSA0)
  D-tagatofuranose 1,6-bisphosphate = D-glyceraldehyde 3-phosphate + dihydroxyacetone phosphate [RHEA:22948]
